Oxidative phosphorylation in Micromonospora sediminicola

Class: Energy metabolism. Proteins placed by automatic annotation (unreviewed entries).

Member: cytochrome-c oxidase (EC 7.1.1.9). Genes: GA0070622_4096 (A0A1A9BDK8), GA0070622_5559 (A0A1A9BG23)
  4 Fe(II)-[cytochrome c] + O2 + 8 H(+)(in) = 4 Fe(III)-[cytochrome c] + 2 H2O + 4 H(+)(out) [RHEA:11436]
